alpha-Linolenic acid metabolism - Enterobacter quasiroggenkampii
KEGG pathway equ00592
Organism: Enterobacter quasiroggenkampii (Prokaryotes > Bacteria > Enterobacteria > Enterobacter)
Derived from the reference map by orthology, which does not show that the pathway is active here.
Class: Metabolism > Lipid metabolism

[Reactions]
  3-Oxo-OPC8-CoA => OPC6-CoA. OPC6-CoA + Acetyl-CoA <=> CoA + 3-Oxo-OPC8-CoA (R07891, EC 2.3.1.16). Catalysed by acetyl-CoA acyltransferase: fadI (OM418_15590), fadA (OM418_21195).
  3-Oxo-OPC6-CoA => OPC4-CoA. OPC4-CoA + Acetyl-CoA <=> CoA + 3-Oxo-OPC6-CoA (R07895, EC 2.3.1.16). Catalysed by acetyl-CoA acyltransferase: fadI, fadA.
  3-Oxo-OPC4-CoA => (+)-7-Isojasmonic acid CoA. (+)-7-Isojasmonic acid CoA + Acetyl-CoA <=> CoA + 3-Oxo-OPC4-CoA (R07899, EC 2.3.1.16). Catalysed by acetyl-CoA acyltransferase: fadI, fadA.
  Phosphatidylcholine => (9Z,12Z,15Z)-Octadecatrienoic acid. Phosphatidylcholine + H2O <=> 1-Acyl-sn-glycero-3-phosphocholine + (9Z,12Z,15Z)-Octadecatrienoic acid (R07859, EC 3.1.1.4). Catalysed by phospholipase A1/A2: pldA (OM418_21310).
  Phosphatidylcholine => (9Z,12Z,15Z)-Octadecatrienoic acid. Phosphatidylcholine + H2O <=> 2-Acyl-sn-glycero-3-phosphocholine + (9Z,12Z,15Z)-Octadecatrienoic acid (R07860, EC 3.1.1.32). Catalysed by phospholipase A1/A2: pldA.
